# External stimuli response > light > red/far red light > substrate adaptor of  phytochrome signalling SCF ubiquitin ligase (EID1)

Organism: Solanum tuberosum
Source: MapMan bin assignment (PLAZA 5.0)

Genes assigned to this bin (1):
- LOC102593525 (phytochrome A-associated F-box protein)

Identifier: 26.1.1.4
Parent bin: External stimuli response > light > red/far red light
